Phagosome - Moniliophthora perniciosa
KEGG pathway mpr04145
Organism: Moniliophthora perniciosa (Eukaryotes > Fungi > Basidiomycetes > Agaricomycetes)
Derived from the reference map by orthology, which does not show that the pathway is active here.
Class: Cellular Processes > Transport and catabolism

Phagocytosis is the process of taking in relatively large particles by a cell, and is a central mechanism in the tissue remodeling, inflammation, and defense against infectious agents. A phagosome is formed when the specific receptors on the phagocyte surface recognize ligands on the particle surface. After formation, nascent phagosomes progressively acquire digestive characteristics. This maturation of phagosomes involves regulated interaction with the other membrane organelles, including recycling endosomes, late endosomes and lysosomes. The fusion of phagosomes and lysosomes releases toxic products that kill most bacteria and degrade them into fragments. However, some bacteria have strategies to escape the bactericidal mechanisms associated with phagocytosis and survive within host phagocytes.

Interactions and regulation (reference wiring, genes placed by orthology):
- The complex of MPER_06307 [DYNC1H] group (MPER_06307 [DYNC1H], MPER_07320 [DYNC1H], MPER_08705 [DYNC1H], MPER_01076 [DYNC1I], MPER_10178 [DYNC1LI]) + MPER_10266 [RAB7A] binds MPER_10754 [TUBA].

Genes:
- MPER_07617: hypothetical protein [K08492]
- MPER_12432: hypothetical protein [K07888, K07889]
- MPER_04900: hypothetical protein [K07889]
- MPER_08988: hypothetical protein [K02149]
- MPER_03436: hypothetical protein [K02149]
- MPER_15274: hypothetical protein [K02150]
- MPER_08524: hypothetical protein [K02151]
- MPER_01375: hypothetical protein [K02152]
- MPER_02583: hypothetical protein [K02153]
- MPER_09773: hypothetical protein [K02146]
- MPER_08624: hypothetical protein [K02155]
- MPER_10266: hypothetical protein [K07897; EC 3.6.5.2]
- MPER_06307: hypothetical protein [K10413]
- MPER_07320: hypothetical protein [K10413]
- MPER_08705: hypothetical protein [K10413]
- MPER_01076: hypothetical protein [K10415]
- MPER_10178: hypothetical protein [K10416]
- MPER_10754: hypothetical protein [K07374]
- MPER_00783: hypothetical protein [K10956]
- MPER_01688: hypothetical protein [K21421; EC 1.-.-.-]
